Threonine and Lysine Metabolism in Oceanibaculum pacificum MCCC 1A02656
Subsystem of EMBL GEMs Oceanibaculum pacificum MCCC 1A02656, a genome-scale metabolic model of Oceanibaculum pacificum MCCC 1A02656. It holds 13 reactions and 19 genes.
The model file names no subsystems; reactions are grouped by the subsystem or pathway that their identifiers have in BiGG, VMH, KEGG or MetaCyc, so a group may be only a fragment of its pathway.

reaction | equation | compartment | EC | gene rule | PMID
ASPK: Aspartate kinase | L-Aspartate + ATP ⇌ 4-Phospho-L-aspartate + ADP | cytosol | 2.7.2.4 | WP_067551667.1 | -
ASAD: Aspartate-semialdehyde dehydrogenase | L-Aspartate 4-semialdehyde + NADP+ + Phosphate ⇌ 4-Phospho-L-aspartate + H+ + NADPH | cytosol | 1.2.1.11 | WP_067558876.1 | -
ATHRDHr: L-allo-threonine dehydrogenase | L-Allo-threonine + NADP+ ⇌ L-2-Amino-3-oxobutanoate + H+ + NADPH | cytosol | 1.1.1.381 | WP_067554158.1 | -
HSDy: Homoserine dehydrogenase (NADPH) | L-Homoserine + NADP+ ⇌ L-Aspartate 4-semialdehyde + H+ + NADPH | cytosol | 1.1.1.3 | WP_067554443.1 or WP_067557844.1 | -
DHDPS: Dihydrodipicolinate synthase | L-Aspartate 4-semialdehyde + Pyruvate → 2,3-Dihydrodipicolinate + H+ + 2 H2O | cytosol | - | WP_067550923.1 or WP_067553087.1 or WP_067553573.1 | -
DHDPRy: Dihydrodipicolinate reductase (NADPH) | 2,3-Dihydrodipicolinate + H+ + NADPH → NADP+ + 2,3,4,5-Tetrahydrodipicolinate | cytosol | 1.3.1.26 | WP_067551290.1 | -
THDPS: Tetrahydrodipicolinate succinylase | H2O + Succinyl-CoA + 2,3,4,5-Tetrahydrodipicolinate → CoA + N-Succinyl-2-L-amino-6-oxoheptanedioate | cytosol | 2.3.1.117 | WP_067557635.1 | -
SDPTA: Succinyldiaminopimelate transaminase | 2-Oxoglutarate + N-Succinyl-LL-2,6-diaminoheptanedioate ⇌ L-Glutamate + N-Succinyl-2-L-amino-6-oxoheptanedioate | cytosol | 2.6.1.17 | WP_067551306.1 or WP_067551779.1 or WP_067554393.1 | -
HSK: Homoserine kinase | ATP + L-Homoserine → ADP + H+ + O-Phospho-L-homoserine | cytosol | 2.7.1.39 | - | -
THRS: Threonine synthase | H2O + O-Phospho-L-homoserine → Phosphate + L-Threonine | cytosol | 4.2.3.1 | WP_067553045.1 | -
SDPDS: Succinyl-diaminopimelate desuccinylase | H2O + N-Succinyl-LL-2,6-diaminoheptanedioate → LL-2,6-Diaminoheptanedioate + Succinate | cytosol | 3.5.1.18 | WP_067552751.1 or WP_067557632.1 or WP_067559134.1 | -
DAPE: Diaminopimelate epimerase | LL-2,6-Diaminoheptanedioate ⇌ Meso-2,6-Diaminoheptanedioate | cytosol | 5.1.1.7 | WP_067556378.1 | -
DAPDC: Diaminopimelate decarboxylase | Meso-2,6-Diaminoheptanedioate + H+ → CO2 + L-Lysine | cytosol | 4.1.1.20 | WP_067551955.1 | -

Genes: WP_067558876.1, WP_067551667.1, WP_067554158.1, WP_067551955.1, WP_067556378.1, WP_067551290.1, WP_067550923.1, WP_067553087.1, WP_067553573.1, WP_067554443.1, WP_067557844.1, WP_067552751.1, WP_067557632.1, WP_067559134.1, WP_067551306.1, WP_067551779.1, WP_067554393.1, WP_067557635.1, WP_067553045.1